Chorismate biosynthesis in Aurantiacibacter arachoides

Class: Metabolic intermediate biosynthesis. Proteins placed by automatic annotation (unreviewed entries).

Sub-pathway: chorismate from D-erythrose 4-phosphate and phosphoenolpyruvate
Step 2 of 7: 3-dehydroquinate synthase (EC 4.2.3.4). Genes: aroB (GRI62_05060, A0A844ZZT5)
  7-phospho-2-dehydro-3-deoxy-D-arabino-heptonate = 3-dehydroquinate + phosphate [RHEA:21968]
Step 3 of 7: 3-dehydroquinate dehydratase (EC 4.2.1.10). Genes: aroQ (GRI62_04435, A0A844ZY89)
  3-dehydroquinate = 3-dehydroshikimate + H2O [RHEA:21096]
Step 4 of 7: shikimate dehydrogenase (NADP(+)) (EC 1.1.1.25). Genes: aroE (GRI62_13635, A0A845A276)
  shikimate + NADP(+) = 3-dehydroshikimate + NADPH + H(+) [RHEA:17737]
Step 5 of 7: shikimate kinase (EC 2.7.1.71). Genes: aroK (GRI62_05065, A0A844ZYK7)
  shikimate + ATP = 3-phosphoshikimate + ADP + H(+) [RHEA:13121]
Step 6 of 7: 3-phosphoshikimate 1-carboxyvinyltransferase (EC 2.5.1.19). Genes: aroA (GRI62_07565, A0A845A1Y7)
  3-phosphoshikimate + phosphoenolpyruvate = 5-O-(1-carboxyvinyl)-3-phosphoshikimate + phosphate [RHEA:21256]
Step 7 of 7: chorismate synthase (EC 4.2.3.5). Genes: aroC (GRI62_01245, A0A844ZYB3)
  5-O-(1-carboxyvinyl)-3-phosphoshikimate = chorismate + phosphate [RHEA:21020]
